Path2Models BMID000000141526: Carbon fixation in photosynthetic organisms
Organism: Mycoplasma conjunctivae (strain ATCC 25834 / HRC/581 / NCTC 10147)
11 reactions and 10 genes.
The model assigns no subsystems; reactions are grouped by the KEGG pathway of their KEGG reaction, so a group may be only a fragment of its pathway. Arrows are two-way because the pipeline did not curate directions.

1. D-fructose-1,6-bisphosphate D-glyceraldehyde-3-phosphate-lyase (glycerone-phosphate-forming), EC 4.1.2.13
   D-fructofuranose 1,6-bisphosphate(4-) <-> D-glyceraldehyde 3-phosphate + glycerone phosphate  (intracellular)
   Genes: MCJ_001620
   KEGG R01068, R01070

2. D-glyceraldehyde-3-phosphate:NAD+ oxidoreductase (phosphorylating), EC 1.2.1.12, 1.2.1.13, 1.2.1.59
   H(+) + NADH(2-) + 3-phosphonato-D-glyceroyl phosphate(4-) <-> D-glyceraldehyde 3-phosphate + NAD(+) + phosphate  (intracellular)
   Genes: MCJ_005380
   KEGG R01061

3. D-glyceraldehyde-3-phosphate aldose-ketose-isomerase, EC 5.3.1.1
   glycerone phosphate <-> D-glyceraldehyde 3-phosphate  (intracellular)
   Genes: MCJ_000850
   KEGG R01015

4. Sedoheptulose-7-phosphate:D-glyceraldehyde-3-phosphate glycolaldehyde transferase, EC 2.2.1.1
   sedoheptulose 7-phosphate(2-) + D-glyceraldehyde 3-phosphate <-> D-xylulose 5-phosphate(2-) + D-ribose 5-phosphate  (intracellular)
   Genes: MCJ_001100 or MCJ_003120
   KEGG R01641

5. D-ribose-5-phosphate aldose-ketose-isomerase, EC 5.3.1.20, 5.3.1.6
   D-ribulose 5-phosphate(2-) <-> D-ribose 5-phosphate  (intracellular)
   Genes: MCJ_004000
   KEGG R01056

6. D-Ribulose-5-phosphate 3-epimerase, EC 5.1.3.1
   D-xylulose 5-phosphate(2-) <-> D-ribulose 5-phosphate(2-)  (intracellular)
   Genes: MCJ_001030 or MCJ_006310
   KEGG R01529

7. D-Fructose 6-phosphate:D-glyceraldehyde-3-phosphate glycolaldehyde transferase, EC 2.2.1.1
   D-xylulose 5-phosphate(2-) + D-erythrose 4-phosphate(2-) <-> D-glyceraldehyde 3-phosphate + beta-D-fructofuranose 6-phosphate(2-)  (intracellular)
   Genes: MCJ_001100 or MCJ_003120
   KEGG R01067, R01830

8. D-glyceraldehyde-3-phosphate:NADP+ oxidoreductase (phosphorylating), EC 1.2.1.13, 1.2.1.59
   H(+) + 3-phosphonato-D-glyceroyl phosphate(4-) + NADPH <-> NADP(+) + D-glyceraldehyde 3-phosphate + phosphate  (intracellular)
   Genes: MCJ_005380
   KEGG R01063

9. D-Fructose-1,6-bisphosphate 1-phosphohydrolase, EC 3.1.3.11
   H2O + D-fructofuranose 1,6-bisphosphate(4-) <-> beta-D-fructofuranose 6-phosphate(2-) + phosphate  (intracellular)
   Genes: MCJ_005670
   KEGG R00762, R04780

10. Sedoheptulose 1,7-bisphosphate D-glyceraldehyde-3-phosphate-lyase, EC 4.1.2.-, 4.1.2.13
   D-erythrose 4-phosphate(2-) + glycerone phosphate <-> sedoheptulose 1,7-bisphosphate(4-)  (intracellular)
   Genes: MCJ_001620
   KEGG R01829

11. ATP:3-phospho-D-glycerate 1-phosphotransferase, EC 2.7.2.3
   3-phosphonato-D-glyceroyl phosphate(4-) + ADP <-> 3-phospho-D-glycerate + ATP  (intracellular)
   Genes: MCJ_002910
   KEGG R01512

Genes: MCJ_001620, MCJ_005380, MCJ_000850, MCJ_002910, MCJ_001100, MCJ_003120, MCJ_004000, MCJ_001030, MCJ_006310, MCJ_005670